L-threonine biosynthesis in Thermus thermamylovorans

Class: Amino-acid biosynthesis. Proteins placed by automatic annotation (unreviewed entries).

Sub-pathway: L-threonine from L-aspartate
Step 1 of 5: aspartate kinase (EC 2.7.2.4). Genes: ETP66_02130 (A0A4Q9B5W4)
  L-aspartate + ATP = 4-phospho-L-aspartate + ADP [RHEA:23776]
Step 2 of 5: aspartate-semialdehyde dehydrogenase (EC 1.2.1.11). Genes: asd (ETP66_00135, A0A4Q9B7A5)
  L-aspartate 4-semialdehyde + phosphate + NADP(+) = 4-phospho-L-aspartate + NADPH + H(+) [RHEA:24284]
Step 3 of 5: homoserine dehydrogenase (EC 1.1.1.3). Genes: ETP66_07665 (A0A4Q9B3V3)
  L-homoserine + NADP(+) = L-aspartate 4-semialdehyde + NADPH + H(+) [RHEA:15761]
Step 4 of 5: homoserine kinase (EC 2.7.1.39). Genes: thrB (ETP66_04770, A0A4Q9B7E7)
  L-homoserine + ATP = O-phospho-L-homoserine + ADP + H(+) [RHEA:13985]
Step 5 of 5: threonine synthase (EC 4.2.3.1). Genes: ETP66_07675 (A0A4Q9B4F4)
  O-phospho-L-homoserine + H2O = L-threonine + phosphate [RHEA:10840]
